MapMan bin: Phytohormone action > strigolactone
Species: Solanum lycopersicum
Database: MapMan bin assignment (MapMan store resource 539)
Identifier: 11.9
Parent bin: Phytohormone action
Child terms with annotated genes: Phytohormone action > strigolactone > biosynthesis (5); Phytohormone action > strigolactone > perception and signal transduction (15)

Phytohormone action > strigolactone > biosynthesis (5):
CCD7 LOC101254620 LOC101266862 MAX1 Solyc09g065750

Phytohormone action > strigolactone > perception and signal transduction (15):
LOC101247060, LOC101252431, LOC101258825, LOC101259838, LOC101261145, LOC101262825, LOC101263633, Solyc05g018403, Solyc05g018413, Solyc05g055200, Solyc06g051460, Solyc07g055120, Solyc08g005930, Solyc10g082000, Solyc11g006650
